Organism: Populus trichocarpa
Source: MapMan bin assignment (PLAZA 5.0)

NADH dehydrogenase complex (63):
- LOC112324657 (NADH dehydrogenase [ubiquinone] iron-sulfur protein 1, mitochondrial-like)
- LOC112325078 (NADH dehydrogenase [ubiquinone] iron-sulfur protein 1, mitochondrial)
- LOC127904179 (NADH dehydrogenase [ubiquinone] iron-sulfur protein 3)
- LOC127905547 (NADH-ubiquinone oxidoreductase chain 3)
- LOC18093975 (NADH dehydrogenase [ubiquinone] 1 beta subcomplex subunit 8, mitochondrial)
- LOC18094349 (NADH dehydrogenase [ubiquinone] 1 alpha subcomplex subunit 6)
- LOC18094483 (NADH dehydrogenase [ubiquinone] 1 alpha subcomplex subunit 2)
- LOC18094511 (uncharacterized LOC18094511)
- LOC18096350 (uncharacterized LOC18096350)
- LOC18098109 (uncharacterized protein At2g27730, mitochondrial)
- LOC18098377 (NADH dehydrogenase [ubiquinone] 1 beta subcomplex subunit 3-B)
- LOC18099259 (gamma carbonic anhydrase 1, mitochondrial)
- LOC18099852 (uncharacterized LOC18099852)
- LOC18100652 (NADH dehydrogenase [ubiquinone] iron-sulfur protein 7, mitochondrial)
- LOC18104197 (NADH dehydrogenase [ubiquinone] iron-sulfur protein 6, mitochondrial)
- LOC18105215 (uncharacterized LOC18105215)
- LOC18105713 (NADH dehydrogenase [ubiquinone] 1 beta subcomplex subunit 10-B)
- LOC18106445 (probable NADH dehydrogenase [ubiquinone] 1 alpha subcomplex subunit 5, mitochondrial)
- LOC18108303 (probable NADH dehydrogenase [ubiquinone] 1 alpha subcomplex subunit 12)
- LOC7453682 (uncharacterized LOC7453682)
- LOC7454365 (gamma carbonic anhydrase 1, mitochondrial)
- LOC7454570 (gamma carbonic anhydrase-like 2, mitochondrial)
- LOC7454731 (gamma carbonic anhydrase-like 2, mitochondrial)
- LOC7457406 (uncharacterized LOC7457406)
- LOC7457835 (NADH dehydrogenase [ubiquinone] 1 beta subcomplex subunit 7)
- LOC7459082 (NADH dehydrogenase [ubiquinone] 1 beta subcomplex subunit 7)
- LOC7459537 (NADH dehydrogenase [ubiquinone] 1 alpha subcomplex subunit 9, mitochondrial)
- LOC7460063 (uncharacterized protein At2g27730, mitochondrial)
- LOC7460535 (NADH dehydrogenase [ubiquinone] 1 alpha subcomplex subunit 13-A)
- LOC7461220 (NADH dehydrogenase [ubiquinone] iron-sulfur protein 8-A, mitochondrial)
- LOC7463693 (NADH-ubiquinone oxidoreductase 20.9 kDa subunit)
- LOC7464031 (NADH dehydrogenase [ubiquinone] iron-sulfur protein 8-A, mitochondrial)
- LOC7464409 (NADH dehydrogenase [ubiquinone] 1 alpha subcomplex subunit 9, mitochondrial)
- LOC7465563 (NADH dehydrogenase [ubiquinone] iron-sulfur protein 4, mitochondrial)
- LOC7468351 (probable NADH dehydrogenase [ubiquinone] 1 alpha subcomplex subunit 5, mitochondrial)
- LOC7468959 (uncharacterized LOC7468959)
- LOC7469092 (NADH dehydrogenase [ubiquinone] 1 alpha subcomplex subunit 8-B)
- LOC7471944 (gamma carbonic anhydrase 1, mitochondrial)
- LOC7472002 (NADH dehydrogenase [ubiquinone] flavoprotein 2, mitochondrial)
- LOC7472493 (NADH dehydrogenase [ubiquinone] 1 alpha subcomplex subunit 1)
- LOC7472607 (uncharacterized LOC7472607)
- LOC7474584 (NADH dehydrogenase [ubiquinone] 1 beta subcomplex subunit 2)
- LOC7476882 (NADH dehydrogenase [ubiquinone] flavoprotein 2, mitochondrial)
- LOC7477036 (NADH dehydrogenase [ubiquinone] flavoprotein 1, mitochondrial)
- LOC7477841 (NADH dehydrogenase [ubiquinone] 1 beta subcomplex subunit 9)
- LOC7481236 (NADH dehydrogenase [ubiquinone] 1 alpha subcomplex subunit 13-A)
- LOC7485513 (uncharacterized LOC7485513)
- LOC7487075 (NADH dehydrogenase [ubiquinone] 1 beta subcomplex subunit 10-B)
- LOC7487410 (NADH dehydrogenase [ubiquinone] iron-sulfur protein 1, mitochondrial)
- LOC7487782 (NADH dehydrogenase [ubiquinone] iron-sulfur protein 5-B)
- LOC7491464 (uncharacterized LOC7491464)
- LOC7493604 (NADH dehydrogenase [ubiquinone] iron-sulfur protein 4, mitochondrial)
- LOC7494296 (NADH dehydrogenase [ubiquinone] 1 beta subcomplex subunit 9)
- LOC7494677 (NADH dehydrogenase [ubiquinone] 1 beta subcomplex subunit 2)
- LOC7495250 (NADH dehydrogenase [ubiquinone] iron-sulfur protein 5-B)
- LOC7496509 (NADH dehydrogenase [ubiquinone] 1 alpha subcomplex subunit 2)
- LOC7496578 (uncharacterized LOC7496578)
- LOC7496899 (uncharacterized LOC7496899)
- LOC7497550 (uncharacterized LOC7497550)
- LOC7498009 (NADH dehydrogenase [ubiquinone] 1 alpha subcomplex subunit 8-B)
- Potri.007G061661
- Potri.007G062622
- Potri.014G100250

Alternative NAD(P)H dehydrogenase activities (16):
LOC18097462, LOC18102975, LOC7453837, LOC7465478, LOC7468013, LOC7481472, LOC7485597, LOC7487292, LOC7487446, LOC7489823, LOC7490188, LOC7490782, LOC7493180, LOC7497402, LOC7497403, LOC7497404

Cytochrome c reductase complex (19):
LOC7469074 LOC7480598 LOC7481176 LOC18102369 LOC7466249 Potri.019G059500 LOC18098129 LOC7462974 LOC7469215 LOC18097992 LOC7475107 LOC18104698 LOC7494651 LOC7467824 LOC7460052 LOC7495757 LOC7478616 LOC7484568 LOC7482824

Cytochrome c (7):
LOC112323893, LOC7460200, LOC7475768, LOC7478403, LOC7489457, Potri.007G061721, Potri.019G076101

Cytochrome c oxidase complex (26):
Potri.007G061781 LOC7490967 LOC18099061 LOC7472707 LOC18103548 LOC7491485 LOC7471702 LOC7493481 LOC127905544 LOC7475722 LOC7468419 LOC7490484 LOC18096236 Potri.008G038500 LOC7475088 LOC7493359 LOC18109686 LOC7495215 LOC7465548 LOC7456915 LOC18099946 LOC7466084 LOC7486579 LOC18095583 LOC7460865
Potri.012G074300

ATP synthase complex (25):
LOC7488384, LOC7470716, LOC7467328, Potri.007G062422, LOC7457886, Potri.018G055501, LOC7489629, LOC127905543, LOC7476359, LOC127905564, LOC127903873, LOC127903893, LOC7470717, LOC18105110, LOC18096916, LOC7484730, LOC7463337, LOC7491571, LOC127905536, Potri.010G183951, LOC7476646, LOC7459801, LOC112328377, LOC18105744, LOC7467681

MapMan bin: Cellular respiration > oxidative phosphorylation
Identifier: 2.4
Parent bin: Cellular respiration
Child terms with annotated genes: Cellular respiration > oxidative phosphorylation > NADH dehydrogenase complex (63); Cellular respiration > oxidative phosphorylation > alternative NAD(P)H dehydrogenase activities (16); Cellular respiration > oxidative phosphorylation > cytochrome c reductase complex (19); Cellular respiration > oxidative phosphorylation > cytochrome c (7); Cellular respiration > oxidative phosphorylation > cytochrome c oxidase complex (26); Cellular respiration > oxidative phosphorylation > ATP synthase complex (25)
